Organism: Actinacidiphila alni. Proteins placed by automatic annotation (unreviewed entries).

Member: phenylacetate--CoA ligase (EC 6.2.1.30). Genes: SAMN05216251_110247 (A0A1I2HF44)
  2-phenylacetate + ATP + CoA = phenylacetyl-CoA + AMP + diphosphate [RHEA:20956]

Pathway: phenylacetate degradation (aromatic compound metabolism) in Actinacidiphila alni.
